Protein glycosylation in Lanius ludovicianus

Class: Protein modification. Proteins placed by automatic annotation (unreviewed entries).

Member: alpha-1,6-mannosyl-glycoprotein 2-beta-N-acetylglucosaminyltransferase (EC 2.4.1.143). Genes: Mgat2 (LANLUD_R14830, A0A7K5SEZ5)
  an N(4)-{beta-D-GlcNAc-(1->2)-alpha-D-Man-(1->3)-[alpha-D-Man-(1->6)]-beta-D-Man-(1->4)-beta-D-GlcNAc-(1->4)-beta-D-GlcNAc}-L-asparaginyl-[protein] + UDP-N-acetyl-alpha-D-glucosamine = N(4)-{beta-D-GlcNAc-(1->2)-alpha-D-Man-(1->3)-[beta-D-GlcNAc-(1->2)-alpha-D-Man-(1->6)]-beta-D-Man-(1->4)-beta-D-GlcNAc-(1->4)-beta-D-GlcNAc}-L-asparaginyl-[protein] + UDP + H(+) [RHEA:12941]
Member: glycoprotein 6-alpha-L-fucosyltransferase (EC 2.4.1.68). Genes: Fut8 (LANLUD_R01468, A0A7K5RH38)
  N(4)-{beta-D-GlcNAc-(1->2)-alpha-D-Man-(1->3)-[beta-D-GlcNAc-(1->2)-alpha-D-Man-(1->6)]-beta-D-Man-(1->4)-beta-D-GlcNAc-(1->4)-beta-D-GlcNAc}-L-asparaginyl-[protein] + GDP-beta-L-fucose = an N(4)-{beta-D-GlcNAc-(1->2)-alpha-D-Man-(1->3)-[beta-D-GlcNAc-(1->2)-alpha-D-Man-(1->6)]-beta-D-Man-(1->4)-beta-D-GlcNAc-(1->4)-[alpha-L-Fuc-(1->6)]-beta-D-GlcNAc}-L-asparaginyl-[protein] + GDP + H(+) [RHEA:12985]
Member: UDP-N-acetylglucosamine--dolichyl-phosphate N-acetylglucosaminephosphotransferase (EC 2.7.8.15). Genes: Dpagt1 (LANLUD_R01706, A0A7K5RT39)
  a di-trans,poly-cis-dolichyl phosphate + UDP-N-acetyl-alpha-D-glucosamine = an N-acetyl-alpha-D-glucosaminyl-diphospho-di-trans,poly-cis-dolichol + UMP [RHEA:13289]
Member: dolichyldiphosphatase (EC 3.6.1.43). Genes: Dolpp1 (LANLUD_R09467, A0A7K5SAT9)
  a di-trans,poly-cis-dolichyl diphosphate + H2O = a di-trans,poly-cis-dolichyl phosphate + phosphate + H(+) [RHEA:14385]
Member: xylosylprotein 4-beta-galactosyltransferase (EC 2.4.1.133). Genes: B4galt7 (LANLUD_R03484, A0A7K5SFW8)
  3-O-(beta-D-xylosyl)-L-seryl-[protein] + UDP-alpha-D-galactose = 3-O-(beta-D-galactosyl-(1->4)-beta-D-xylosyl)-L-seryl-[protein] + UDP + H(+) [RHEA:15297]
Member: N-acetylgalactosaminide beta-1,3-galactosyltransferase (EC 2.4.1.122). Genes: C1galt1 (LANLUD_R14598, A0A7K5RWG5)
  an N-acetyl-alpha-D-galactosaminyl derivative + UDP-alpha-D-galactose = a beta-D-galactosyl-(1->3)-N-acetyl-alpha-D-galactosaminyl derivative + UDP + H(+) [RHEA:15621]
Member: alpha-1,6-mannosyl-glycoprotein 6-beta-N-acetylglucosaminyltransferase (EC 2.4.1.155). Genes: Mgat5_1 (LANLUD_R01636, A0A7K5REL9), Mgat5b (LANLUD_R08459, A0A7K5S1A8)
  N(4)-{beta-D-GlcNAc-(1->2)-[beta-D-GlcNAc-(1->4)]-alpha-D-Man-(1->3)-[beta-D-GlcNAc-(1->2)-alpha-D-Man-(1->6)]-beta-D-Man-(1->4)-beta-D-GlcNAc-(1->4)-beta-D-GlcNAc}-L-asparaginyl-[protein] + UDP-N-acetyl-alpha-D-glucosamine = N(4)-{beta-D-GlcNAc-(1->2)-[beta-D-GlcNAc-(1->4)]-alpha-D-Man-(1->3)-[beta-D-GlcNAc-(1->2)-[beta-D-GlcNAc-(1->6)]-alpha-D-Man-(1->6)]-beta-D-Man-(1->4)-beta-D-GlcNAc-(1->4)-beta-D-GlcNAc}-L-asparaginyl-[protein] + UDP + H(+) [RHEA:16921]
Member: dolichyl-phosphate-mannose--protein mannosyltransferase (EC 2.4.1.109). Genes: Pomt1 (LANLUD_R00174, A0A7K5S781)
  a di-trans,poly-cis-dolichyl beta-D-mannosyl phosphate + L-seryl-[protein] = 3-O-(alpha-D-mannosyl)-L-seryl-[protein] + a di-trans,poly-cis-dolichyl phosphate + H(+) [RHEA:17377]
  a di-trans,poly-cis-dolichyl beta-D-mannosyl phosphate + L-threonyl-[protein] = 3-O-(alpha-D-mannosyl)-L-threonyl-[protein] + a di-trans,poly-cis-dolichyl phosphate + H(+) [RHEA:53396]
Member: N-acetyllactosamine synthase (EC 2.4.1.90). Genes: B4galt4 (LANLUD_R09491, A0A7K5RHJ6), B4galt1 (LANLUD_R04014, A0A7K5RIN1), B4galt2 (LANLUD_R14361, A0A7K5S1S2)
  N-acetyl-D-glucosamine + UDP-alpha-D-galactose = beta-D-galactosyl-(1->4)-N-acetyl-D-glucosamine + UDP + H(+) [RHEA:17745]
Member: dolichyl-phosphate beta-D-mannosyltransferase (EC 2.4.1.83). Genes: Dpm1 (LANLUD_R04863, A0A7K5RWF5)
  a di-trans,poly-cis-dolichyl phosphate + GDP-alpha-D-mannose = a di-trans,poly-cis-dolichyl beta-D-mannosyl phosphate + GDP [RHEA:21184]
Member: dolichyl-diphosphooligosaccharide--protein glycotransferase (EC 2.4.99.18). Genes: Stt3a (LANLUD_R12763, A0A7K5RQM0), Stt3b (LANLUD_R09764, A0A7K5RRI4)
  a di-trans,poly-cis-dolichyl diphosphooligosaccharide + L-asparaginyl-[protein] = N(4)-(oligosaccharide-(1->4)-N-acetyl-beta-D-glucosaminyl-(1->4)-N-acetyl-beta-D-glucosaminyl)-L-asparaginyl-[protein] + a di-trans,poly-cis-dolichyl diphosphate + H(+) [RHEA:22980]
Member: galactosylgalactosylxylosylprotein 3-beta-glucuronosyltransferase (EC 2.4.1.135). Genes: B3gat1_0 (LANLUD_R06207, A0A7K5RIP5), B3gat2 (LANLUD_R02588, A0A7K5RLQ2), B3gat1_1 (LANLUD_R05590, A0A7K5S8M4)
  3-O-(beta-D-galactosyl-(1->3)-beta-D-galactosyl-(1->4)-beta-D-xylosyl)-L-seryl-[protein] + UDP-alpha-D-glucuronate = 3-O-(beta-D-GlcA-(1->3)-beta-D-Gal-(1->3)-beta-D-Gal-(1->4)-beta-D-Xyl)-L-seryl-[protein] + UDP + H(+) [RHEA:24168]
Member: GDP-Man:Man1GlcNAc2-PP-dolichol alpha-1,3-mannosyltransferase (EC 2.4.1.132); GDP-Man:Man2GlcNAc2-PP-dolichol alpha-1,6-mannosyltransferase (EC 2.4.1.257). Genes: Alg2 (LANLUD_R08797, A0A7K5SFF1)
  a beta-D-Man-(1->4)-beta-D-GlcNAc-(1->4)-alpha-D-GlcNAc-diphospho-di-trans,poly-cis-dolichol + GDP-alpha-D-mannose = an alpha-D-Man-(1->3)-beta-D-Man-(1->4)-beta-D-GlcNAc-(1->4)-alpha-D-GlcNAc-diphospho-di-trans,poly-cis-dolichol + GDP + H(+) [RHEA:29515]
  an alpha-D-Man-(1->3)-beta-D-Man-(1->4)-beta-D-GlcNAc-(1->4)-alpha-D-GlcNAc-diphospho-di-trans,poly-cis-dolichol + GDP-alpha-D-mannose = an alpha-D-Man-(1->3)-[alpha-D-Man-(1->6)]-beta-D-Man-(1->4)-beta-D-GlcNAc-(1->4)-alpha-D-GlcNAc-diphospho-di-trans,poly-cis-dolichol + GDP + H(+) [RHEA:29519]
Member: GDP-Man:Man3GlcNAc2-PP-dolichol alpha-1,2-mannosyltransferase (EC 2.4.1.131). Genes: Alg11 (LANLUD_R05812, A0A7K5RSE6)
  an alpha-D-Man-(1->3)-[alpha-D-Man-(1->6)]-beta-D-Man-(1->4)-beta-D-GlcNAc-(1->4)-alpha-D-GlcNAc-diphospho-di-trans,poly-cis-dolichol + 2 GDP-alpha-D-mannose = an alpha-D-Man-(1->2)-alpha-D-Man-(1->2)-alpha-D-Man-(1->3)-[alpha-D-Man-(1->6)]-beta-D-Man-(1->4)-beta-D-GlcNAc-(1->4)-alpha-D-GlcNAc-diphospho-di-trans,poly-cis-dolichol + 2 GDP + 2 H(+) [RHEA:29523]
Member: dolichyl-P-Man:Man5GlcNAc2-PP-dolichol alpha-1,3-mannosyltransferase (EC 2.4.1.258). Genes: Alg3 (LANLUD_R03209, A0A7K5S0C1)
  an alpha-D-Man-(1->2)-alpha-D-Man-(1->2)-alpha-D-Man-(1->3)-[alpha-D-Man-(1->6)]-beta-D-Man-(1->4)-beta-D-GlcNAc-(1->4)-alpha-D-GlcNAc-diphospho-di-trans,poly-cis-dolichol + a di-trans,poly-cis-dolichyl beta-D-mannosyl phosphate = an alpha-D-Man-(1->2)-alpha-D-Man-(1->2)-alpha-D-Man-(1->3)-[alpha-D-Man-(1->3)-alpha-D-Man-(1->6)]-beta-D-Man-(1->4)-beta-D-GlcNAc-(1->4)-alpha-D-GlcNAc-diphospho-di-trans,poly-cis-dolichol + a di-trans,poly-cis-dolichyl phosphate + H(+) [RHEA:29527]
Member: dolichyl-P-Man:Man7GlcNAc2-PP-dolichol alpha-1,6-mannosyltransferase (EC 2.4.1.260). Genes: Alg12 (LANLUD_R05527, A0A7K5RLF8)
  an alpha-D-Man-(1->2)-alpha-D-Man-(1->2)-alpha-D-Man-(1->3)-[alpha-D-Man-(1->2)-alpha-D-Man-(1->3)-alpha-D-Man-(1->6)]-beta-D-Man-(1->4)-beta-D-GlcNAc-(1->4)-alpha-D-GlcNAc-diphospho-di-trans,poly-cis-dolichol + a di-trans,poly-cis-dolichyl beta-D-mannosyl phosphate = an alpha-D-Man-(1->2)-alpha-D-Man-(1->2)-alpha-D-Man-(1->3)-[alpha-D-Man-(1->2)-alpha-D-Man-(1->3)-[alpha-D-Man-(1->6)]-alpha-D-Man-(1->6)]-beta-D-Man-(1->4)-beta-D-GlcNAc-(1->4)-alpha-D-GlcNAc-diphospho-di-trans,poly-cis-dolichol + a di-trans,poly-cis-dolichyl phosphate + H(+) [RHEA:29535]
Member: dolichyl-P-Glc:Man9GlcNAc2-PP-dolichol alpha-1,3-glucosyltransferase (EC 2.4.1.267). Genes: Alg6 (LANLUD_R09693, A0A7K5RQI6)
  an alpha-D-Man-(1->2)-alpha-D-Man-(1->2)-alpha-D-Man-(1->3)-[alpha-D-Man-(1->2)-alpha-D-Man-(1->3)-[alpha-D-Man-(1->2)-alpha-D-Man-(1->6)]-alpha-D-Man-(1->6)]-beta-D-Man-(1->4)-beta-D-GlcNAc-(1->4)-alpha-D-GlcNAc-diphospho-di-trans,poly-cis-dolichol + a di-trans,poly-cis-dolichyl beta-D-glucosyl phosphate = an alpha-D-Glc-(1->3)-alpha-D-Man-(1->2)-alpha-D-Man-(1->2)-alpha-D-Man-(1->3)-[alpha-D-Man-(1->2)-alpha-D-Man-(1->3)-[alpha-D-Man-(1->2)-alpha-D-Man-(1->6)]-alpha-D-Man-(1->6)]-beta-D-Man-(1->4)-beta-D-GlcNAc-(1->4)-alpha-D-GlcNAc-diphospho-di-trans,poly-cis-dolichol + a di-trans,poly-cis-dolichyl phosphate + H(+) [RHEA:30635]
Member: glucosylceramide beta-1,4-galactosyltransferase (EC 2.4.1.274). Genes: B4galt6 (LANLUD_R02539, A0A7K5RSN4), B4galt5 (LANLUD_R02294, A0A7K5RUW1)
  a beta-D-glucosyl-(1<->1')-N-acylsphing-4-enine + UDP-alpha-D-galactose = a beta-D-Gal-(1->4)-beta-D-Glc-(1<->1)-Cer(d18:1(4E)) + UDP + H(+) [RHEA:31495]
Member: protein O-mannose beta-1,4-N-acetylglucosaminyltransferase (EC 2.4.1.312). Genes: Pomgnt2 (LANLUD_R05849, A0A7K5RCK2)
  3-O-(alpha-D-mannosyl)-L-threonyl-[protein] + UDP-N-acetyl-alpha-D-glucosamine = 3-O-(N-acetyl-beta-D-glucosaminyl-(1->4)-alpha-D-mannosyl)-L-threonyl-[protein] + UDP + H(+) [RHEA:37663]
Member. Genes: B4gat1 (LANLUD_R07365, A0A7K5RMY9)
  3-O-[beta-D-Xyl-(1->4)-Rib-ol-P-Rib-ol-P-3-beta-D-GalNAc-(1->3)-beta-D-GlcNAc-(1->4)-(O-6-P-alpha-D-Man)]-Thr-[protein] + UDP-alpha-D-glucuronate = 3-O-[beta-D-GlcA-(1->3)-beta-D-Xyl-(1->4)-Rib-ol-P-Rib-ol-P-3-beta-D-GalNAc-(1->3)-beta-D-GlcNAc-(1->4)-(O-6-P-alpha-D-Man)]-Thr-[protein] + UDP + H(+) [RHEA:46860]
Member: polypeptide N-acetylgalactosaminyltransferase (EC 2.4.1.41). Genes: Galnt3 (LANLUD_R06075, A0A7K5REL4), Galnt11 (LANLUD_R05429, A0A7K5RXE8), Galnt10 (LANLUD_R03291, A0A7K5RZM0), Galnt2 (LANLUD_R10875, A0A7K5S3R5), Galnt14 (LANLUD_R08518, A0A7K5S9N7), Galnt16 (LANLUD_R06355, A0A7K5SCP7), Galnt7 (LANLUD_R08469, A0A7K5SDN7), Galntl6 (LANLUD_R08467, A0A7K5SDW9)
  L-threonyl-[protein] + UDP-N-acetyl-alpha-D-galactosamine = a 3-O-[N-acetyl-alpha-D-galactosaminyl]-L-threonyl-[protein] + UDP + H(+) [RHEA:52424]
  L-seryl-[protein] + UDP-N-acetyl-alpha-D-galactosamine = a 3-O-[N-acetyl-alpha-D-galactosaminyl]-L-seryl-[protein] + UDP + H(+) [RHEA:23956]
Member. Genes: Pomgnt1 (LANLUD_R05078, A0A7K5RLL1)
  3-O-(alpha-D-mannosyl)-L-threonyl-[protein] + UDP-N-acetyl-alpha-D-glucosamine = 3-O-(N-acetyl-beta-D-glucosaminyl-(1->2)-alpha-D-mannosyl)-L-threonyl-[protein] + UDP + H(+) [RHEA:54128]
Member. Genes: Fut7 (LANLUD_R00726, A0A7K5RL99)
  an N-acetyl-alpha-neuraminyl-(2->3)-beta-D-galactosyl-(1->4)-N-acetyl-beta-D-glucosaminyl derivative + GDP-beta-L-fucose = an alpha-Neu5Ac-(2->3)-beta-D-Gal-(1->4)-[alpha-L-Fuc-(1->3)]-beta-D-GlcNAc derivative + GDP + H(+) [RHEA:56076]
Member: 4-galactosyl-N-acetylglucosaminide 3-alpha-L-fucosyltransferase (EC 2.4.1.152); 3-galactosyl-N-acetylglucosaminide 4-alpha-L-fucosyltransferase (EC 2.4.1.65). Genes: Fut6 (LANLUD_R14133, A0A7K5RZF4)
  an N-acetyl-alpha-neuraminyl-(2->3)-beta-D-galactosyl-(1->4)-N-acetyl-beta-D-glucosaminyl derivative + GDP-beta-L-fucose = an alpha-Neu5Ac-(2->3)-beta-D-Gal-(1->4)-[alpha-L-Fuc-(1->3)]-beta-D-GlcNAc derivative + GDP + H(+) [RHEA:56076]
  a beta-D-galactosyl-(1->4)-N-acetyl-beta-D-glucosaminyl derivative + GDP-beta-L-fucose = a beta-D-galactosyl-(1->4)-[alpha-L-fucosyl-(1->3)]-N-acetyl-beta-D-glucosaminyl derivative + GDP + H(+) [RHEA:14257]
  an alpha-Neu5Ac-(2->3)-beta-D-Gal-(1->4)-beta-D-GlcNAc-(1->3)-beta-D-Gal-(1->4)-[alpha-L-Fuc-(1->3)]-beta-D-GlcNAc derivative + GDP-beta-L-fucose = an alpha-Neu5Ac-(2->3)-beta-D-Gal-(1->4)-[alpha-L-Fuc-(1->3)]-beta-D-GlcNAc-(1->3)-beta-D-Gal-(1->4)-[alpha-L-Fuc-(1->3)]-beta-D-GlcNAc derivative + GDP + H(+) [RHEA:52864]
  beta-D-galactosyl-(1->4)-N-acetyl-D-glucosamine + GDP-beta-L-fucose = beta-D-galactosyl-(1->4)-[alpha-L-fucosyl-(1->3)]-N-acetyl-D-glucosamine + GDP + H(+) [RHEA:62824]
  a beta-D-galactosyl-(1->3)-N-acetyl-beta-D-glucosaminyl derivative + GDP-beta-L-fucose = a beta-D-galactosyl-(1->3)-[alpha-L-fucosyl-(1->4)]-N-acetyl-beta-D-glucosaminyl derivative + GDP + H(+) [RHEA:23628]
  an alpha-Neu5Ac-(2->3)-beta-D-Gal-(1->3)-D-GlcNAc derivative + GDP-beta-L-fucose = an alpha-Neu5Ac-(2->3)-beta-D-Gal-(1->3)-[alpha-L-Fuc-(1->4)]-beta-D-GlcNAc derivative + GDP + H(+) [RHEA:62904]
Member: 4-galactosyl-N-acetylglucosaminide 3-alpha-L-fucosyltransferase (EC 2.4.1.152). Genes: Fut9 (LANLUD_R14821, A0A7K5SFW3)
  an N-acetyl-alpha-neuraminyl-(2->3)-beta-D-galactosyl-(1->4)-N-acetyl-beta-D-glucosaminyl derivative + GDP-beta-L-fucose = an alpha-Neu5Ac-(2->3)-beta-D-Gal-(1->4)-[alpha-L-Fuc-(1->3)]-beta-D-GlcNAc derivative + GDP + H(+) [RHEA:56076]
  a beta-D-galactosyl-(1->4)-N-acetyl-beta-D-glucosaminyl derivative + GDP-beta-L-fucose = a beta-D-galactosyl-(1->4)-[alpha-L-fucosyl-(1->3)]-N-acetyl-beta-D-glucosaminyl derivative + GDP + H(+) [RHEA:14257]
  an alpha-Neu5Ac-(2->3)-beta-D-Gal-(1->4)-beta-D-GlcNAc-(1->3)-beta-D-Gal-(1->4)-beta-D-GlcNAc derivative + GDP-beta-L-fucose = an alpha-Neu5Ac-(2->3)-beta-D-Gal-(1->4)-beta-D-GlcNAc-(1->3)-beta-D-Gal-(1->4)-[alpha-L-Fuc-(1->3)]-beta-D-GlcNAc derivative + GDP + H(+) [RHEA:68044]
  a neolactoside nLc4Cer + GDP-beta-L-fucose = a neolactoside III(3)-alpha-Fuc-nLc4Cer + GDP + H(+) [RHEA:48376]
  an alpha-L-Fuc-(1->2)-beta-D-Gal-(1->4)-beta-D-GlcNAc derivative + GDP-beta-L-fucose = an alpha-L-Fuc-(1->2)-beta-D-Gal-(1->4)-[alpha-L-Fuc-(1->3)]-beta-D-GlcNAc derivative + GDP + H(+) [RHEA:77191]
  alpha-N-glycoloylneuraminosyl-(2->3)-beta-D-galactosyl-(1->4)-N-acetyl-beta-D-glucosaminyl-(1->3)-beta-D-galactosyl-(1->4)-N-acetyl-beta-D-glucosaminyl-(1->3)-beta-D-galactosyl-(1->4)-beta-D-glucosyl-(1<->1')-ceramide + GDP-beta-L-fucose = alpha-N-glycoloylneuraminosyl-(2->3)-beta-D-galactosyl-(1->4)-N-acetyl-beta-D-glucosaminyl-(1->3)-beta-D-galactosyl-(1->4)-[alpha-L-fucosyl-(1->3)]-N-acetyl-beta-D-glucosaminyl-(1->3)-beta-D-galactosyl-(1->4)-beta-D-glucosyl-(1<->1')-ceramide + GDP + H(+) [RHEA:48388]
  beta-D-Gal-(1->4)-beta-D-GlcNAc-(1->3)-beta-D-Gal-(1->4)-D-Glc + GDP-beta-L-fucose = beta-D-Gal-(1->4)-[alpha-L-Fuc-(1->3)]-beta-D-GlcNAc-(1->3)-beta-D-Gal-(1->4)-D-Glc + GDP + H(+) [RHEA:77187]
  alpha-D-galactosyl-(1->3)-beta-D-galactosyl-(1->4)-N-acetyl-beta-D-glucosaminyl-(1->3)-beta-D-galactosyl-(1->4)-beta-D-glucosyl-(1<->1')-ceramide + GDP-beta-L-fucose = a neolactoside IV(3)-alpha-Gal,III(3)-alpha-Fuc-nLc4Cer + GDP + H(+) [RHEA:48380]
Member. Genes: Uggt1 (LANLUD_R05514, A0A7K5RSI4)
  N(4)-(alpha-D-Man-(1->2)-alpha-D-Man-(1->2)-alpha-D-Man-(1->3)-[alpha-D-Man-(1->2)-alpha-D-Man-(1->3)-[alpha-D-Man-(1->2)-alpha-D-Man-(1->6)]-alpha-D-Man-(1->6)]-beta-D-Man-(1->4)-beta-D-GlcNAc-(1->4)-beta-D-GlcNAc)-L-asparaginyl-[protein] (N-glucan mannose isomer 9A1,2,3B1,2,3) + UDP-alpha-D-glucose = N(4)-(alpha-D-Glc-(1->3)-alpha-D-Man-(1->2)-alpha-D-Man-(1->2)-alpha-D-Man-(1->3)-[alpha-D-Man-(1->2)-alpha-D-Man-(1->3)-[alpha-D-Man-(1->2)-alpha-D-Man-(1->6)]-alpha-D-Man-(1->6)]-beta-D-Man-(1->4)-beta-D-GlcNAc-(1->4)-beta-D-GlcNAc)-L-asparaginyl-[protein] + UDP + H(+) [RHEA:61304]
Member: peptide-O-fucosyltransferase (EC 2.4.1.221). Genes: Fut10 (LANLUD_R01371, A0A7K5RFA8)
  L-seryl-[protein] + GDP-beta-L-fucose = 3-O-(alpha-L-fucosyl)-L-seryl-[protein] + GDP + H(+) [RHEA:63644]
  L-threonyl-[protein] + GDP-beta-L-fucose = 3-O-(alpha-L-fucosyl)-L-threonyl-[protein] + GDP + H(+) [RHEA:70491]
Member: peptide-O-fucosyltransferase (EC 2.4.1.221). Genes: Fut11 (LANLUD_R09159, A0A7K5RYR9)
  L-threonyl-[protein] + GDP-beta-L-fucose = 3-O-(alpha-L-fucosyl)-L-threonyl-[protein] + GDP + H(+) [RHEA:70491]
  L-seryl-[protein] + GDP-beta-L-fucose = 3-O-(alpha-L-fucosyl)-L-seryl-[protein] + GDP + H(+) [RHEA:63644]
Member: polyprenal reductase (EC 1.3.1.94); 3-oxo-5alpha-steroid 4-dehydrogenase (NADP(+)) (EC 1.3.1.22). Genes: Srd5a3 (LANLUD_R01963, A0A7K5RTE5)
  a di-trans,poly-cis-dolichal + NADP(+) = a di-trans,poly-cis-polyprenal + NADPH + H(+) [RHEA:80727]
  a 3-oxo-5alpha-steroid + NADP(+) = a 3-oxo-Delta(4)-steroid + NADPH + H(+) [RHEA:54384]
  17beta-hydroxy-5alpha-androstan-3-one + NADP(+) = testosterone + NADPH + H(+) [RHEA:50820]
  androst-4-ene-3,17-dione + NADPH + H(+) = 5alpha-androstan-3,17-dione + NADP(+) [RHEA:50816]
Other members. Genes: Galnt1 (LANLUD_R11457, A0A7K5REN2), B4galt3 (LANLUD_R06206, A0A7K5RHK5), Rpn1 (LANLUD_R08008, A0A7K5RIW0), Pomt2 (LANLUD_R04848, A0A7K5RJZ8), Tmtc1 (LANLUD_R01337, A0A7K5RLF0), Galnt17 (LANLUD_R09982, A0A7K5RMB8), Ext1 (LANLUD_R03442, A0A7K5RMD0), Galnt15 (LANLUD_R07939, A0A7K5RQW9), Galnt4 (LANLUD_R14856, A0A7K5RRG6), Tmtc3 (LANLUD_R05745, A0A7K5RTR7), Alg8 (LANLUD_R03167, A0A7K5RV27), Tusc3 (LANLUD_R02740, A0A7K5RVR3), Tmtc4 (LANLUD_R04132, A0A7K5RW12), Dpm2 (LANLUD_R00268, A0A7K5S0P2), Tmtc2 (LANLUD_R12545, A0A7K5S1T9), Magt1 (LANLUD_R12843, A0A7K5S232), Ddost_0 (LANLUD_R06285, A0A7K5S8P2), Alg9 (LANLUD_R06395, A0A7K5S980), Ext1c (LANLUD_R03267, A0A7K5S9N2), Galnt9 (LANLUD_R00686, A0A7K5S9U8), Rpn2 (LANLUD_R03096, A0A7K5SB15), Ddost_1 (LANLUD_R15326, A0A7K5SBL6), Ogt (LANLUD_R10885, A0A7K5SDW5)
